Organism: Fusarium sporotrichioides. Proteins placed by automatic annotation (unreviewed entries).

Sub-pathway: betaine aldehyde from choline (monooxygenase route)
Step 1 of 1: choline monooxygenase (EC 1.14.15.7). Genes: FSPOR_9143 (A0A395RRC3), FSPOR_3641 (A0A395SEV1), FSPOR_2996 (A0A395SHL9), FSPOR_2984 (A0A395SIH7)
  choline + 2 reduced [2Fe-2S]-[ferredoxin] + O2 + 2 H(+) = betaine aldehyde hydrate + 2 oxidized [2Fe-2S]-[ferredoxin] + H2O [RHEA:17769]

Pathway: betaine biosynthesis via choline pathway (amine and polyamine biosynthesis) in Fusarium sporotrichioides.
